MapMan bin: Carbohydrate metabolism > starch metabolism > biosynthesis > starch synthase activities > starch synthase (SSI)
Species: Citrus clementina
Database: MapMan bin assignment (PLAZA 5.0)
Identifier: 3.2.2.4.1
Parent bin: Carbohydrate metabolism > starch metabolism > biosynthesis > starch synthase activities

Genes assigned to this bin (1):
- LOC18048324 (starch synthase 1, chloroplastic/amyloplastic)
